Organism: Hordeum vulgare
Source: MapMan bin assignment (PLAZA 5.0)

Subgroup 1 (1):
Horvu_MOREX_2H01G357700

Subgroup 2 (1):
Horvu_MOREX_4H01G045700

Subgroup 3 (1):
Horvu_MOREX_3H01G424900

Subgroup 4 (1):
Horvu_MOREX_2H01G700300

Subgroup 5 (1):
Horvu_MOREX_7H01G378400

Subgroup 6 (1):
Horvu_MOREX_1H01G557400

Subgroup 7 (1):
Horvu_MOREX_5H01G157700

MapMan bin: Vesicle trafficking > post-Golgi trafficking > vesicle tethering > Golgin-mediated tethering
Identifier: 22.3.4.10
Parent bin: Vesicle trafficking > post-Golgi trafficking > vesicle tethering
Child terms with annotated genes: Vesicle trafficking > post-Golgi trafficking > vesicle tethering > Golgin-mediated tethering > golgin (GRIP) (1); Vesicle trafficking > post-Golgi trafficking > vesicle tethering > Golgin-mediated tethering > golgin (CASP) (1); Vesicle trafficking > post-Golgi trafficking > vesicle tethering > Golgin-mediated tethering > golgin (GC1) (1); Vesicle trafficking > post-Golgi trafficking > vesicle tethering > Golgin-mediated tethering > golgin (GC2) (1); Vesicle trafficking > post-Golgi trafficking > vesicle tethering > Golgin-mediated tethering > golgin (GC3/GC4) (1); Vesicle trafficking > post-Golgi trafficking > vesicle tethering > Golgin-mediated tethering > golgin (GC5/TMF) (1); Vesicle trafficking > post-Golgi trafficking > vesicle tethering > Golgin-mediated tethering > golgin (GC6) (1)
